Regulation of CDH11 Expression and Function

Organism: Canis familiaris
Source: Reactome R-CFA-9759475; GO: regulation of cell-cell adhesion mediated by cadherin (GO:2000047)

Inferred computationally, by protein orthology, from the curated human pathway; names of forms and residue numbers follow that pathway's proteins.

Parent pathway: Regulation of Expression and Function of Type II Classical Cadherins
Child pathways:
- Regulation of CDH11 gene transcription
- Regulation of CDH11 function

Evidence (PubMed): 9890746, 29296180, 14730344, 32234673, 33248299, 25546151, 24648356, 29642003, 11967021, 26565555, 8163513, 23951053, 35197532, 20193004, 19836380, 23916685, 21990376, 24130169, 16793922, 29110486, 30509494, 10320525, 22284184, 24810778, 25771201, 19002500, 29269046, 29417701, 21481793, 28660896, 14625392, 23239231, 25794160, 22765916, 33271553, 23657489, 32463580, 28740178, 16525026, 24917820, 28115292, 18594386, 10760957, 10933223, 32393826, 33442417, 24003087, 22227038, 15699330, 35416252, 25466890, 23497265, 16430777, 34731044, 27574697, 31508202, 30538046

Members (sub-pathways included) (12): ADAM19, ADAM33, AMOT, ANGPTL4, CDH11, CTNNB1, CTNND1, HOXC8, ILF3, JUP, SP1, ZEB2